Roseitalea-porphyridii (paromita98/RECONSTRUCTION-OF-GENOME-SCALE-METABOLIC-MODEL): 4-deoxy-L-threo-hex-4-enopyranuronate degradation
Organism: Roseitalea porphyridii
6 reactions and 2 genes.

1. ATP:2-dehydro-3-deoxy-D-gluconate 6-phosphotransferase (rxn01123_c0), EC 2.7.1.178, 2.7.1.45
   ATP + 2-keto-3-deoxygluconate => H+ + ADP + 2-Keto-3-deoxy-6-phosphogluconate  (cytosol)

2. 2-dehydro-3-deoxy-D-gluconate-6-phosphate D-glyceraldehyde-3-phosphate-lyase (rxn03884_c0), EC 4.1.2.55, 4.1.2.14
   2-Keto-3-deoxy-6-phosphogluconate <=> Pyruvate + Glyceraldehyde3-phosphate  (cytosol)

3. 2-dehydro-3-deoxy-D-galactonate-6-phosphate D-glyceraldehyde-3-phosphate-lyase (pyruvate-forming) (rxn00783_c0), EC 4.1.2.55, 4.1.2.14
   2-Dehydro-3-deoxy-D-galactonate 6-phosphate <=> Pyruvate + Glyceraldehyde3-phosphate  (cytosol)

4. D-4-Hydroxy-2-oxoglutarate glyoxylate-lyase (rxn15044_c0), EC 4.1.1.112, 4.1.1.3, 7.2.4.2
   (2R)-2-hydroxy-4-oxopentanedioate <=> Pyruvate + Glyoxalate  (cytosol)
   Genes: NZ_CP036532_1_3471193_3473034

5. 2-Dehydro-3-deoxy-D-gluconate:NAD+ 5-oxidoreductase (rxn01124_c0), EC 1.1.1.125
   NAD + 2-keto-3-deoxygluconate <=> H+ + NADH + 2,5-Diketo-3-deoxy-D-gluconate  (cytosol)
   Genes: NZ_CP036532_1_3263074_3263835

6. ATP:2-dehydro-3-deoxy-D-gluconate 6-phosphotransferase (rxn15220_c0), EC 2.7.1.178, 2.7.1.45
   ATP + 2-keto-3-deoxygluconate => H+ + ADP + 2-Dehydro-3-deoxy-D-galactonate 6-phosphate  (cytosol)